Organism: Selaginella moellendorffii
Source: MapMan bin assignment (PLAZA 5.0)

3-ketoacyl-CoA synthase (7):
SMO117G0105 SMO118G0362 SMO169G0269 SMO200G0262 SMO358G0253 SMO367G0128 SMO367G0259

Subgroup 2 (2):
SMO116G0042, SMO200G0059

MapMan bin: Lipid metabolism > fatty acid biosynthesis > endoplasmic reticulum-localized fatty acid elongase (FAE) system > fatty acid elongation complex > condensing enzyme activities
Identifier: 5.1.6.1.4
Parent bin: Lipid metabolism > fatty acid biosynthesis > endoplasmic reticulum-localized fatty acid elongase (FAE) system > fatty acid elongation complex
Child terms with annotated genes: Lipid metabolism > fatty acid biosynthesis > endoplasmic reticulum-localized fatty acid elongase (FAE) system > fatty acid elongation complex > condensing enzyme activities > 3-ketoacyl-CoA synthase (KCS) (7); Lipid metabolism > fatty acid biosynthesis > endoplasmic reticulum-localized fatty acid elongase (FAE) system > fatty acid elongation complex > condensing enzyme activities > condensing enzyme (ELO) (2)
